Pyridoxine 5'-phosphate biosynthesis in Bdellovibrio bacteriovorus

Class: Cofactor biosynthesis. Proteins placed by automatic annotation (unreviewed entries).

Sub-pathway: pyridoxine 5'-phosphate from D-erythrose 4-phosphate
Step 5 of 5: pyridoxine 5'-phosphate synthase (EC 2.6.99.2). Genes: pdxJ (AZI86_14450, A0A150WJZ3)
  3-amino-2-oxopropyl phosphate + 1-deoxy-D-xylulose 5-phosphate = pyridoxine 5'-phosphate + phosphate + 2 H2O + H(+) [RHEA:15265]
